# Lipid metabolism > fatty acid biosynthesis > endoplasmic reticulum-localized fatty acid elongase (FAE) system > fatty acid elongation complex > condensing enzyme activities > condensing enzyme (ELO)

Organism: Setaria viridis
Source: MapMan bin assignment (PLAZA 5.0)

Genes assigned to this bin (2):
- LOC117847078 (fatty acid elongase 3-like)
- LOC117836980 (fatty acid elongase 3-like)

Identifier: 5.1.6.1.4.2
Parent bin: Lipid metabolism > fatty acid biosynthesis > endoplasmic reticulum-localized fatty acid elongase (FAE) system > fatty acid elongation complex > condensing enzyme activities
